Organism: Phocaeicola salanitronis DSM 18170. Proteins placed by automatic annotation (unreviewed entries).

Sub-pathway: chorismate from D-erythrose 4-phosphate and phosphoenolpyruvate
Step 3 of 7: 3-dehydroquinate dehydratase (EC 4.2.1.10). Genes: aroQ (Bacsa_2451, F0R829)
  3-dehydroquinate = 3-dehydroshikimate + H2O [RHEA:21096]
Step 5 of 7: shikimate kinase (EC 2.7.1.71). Genes: aroK (Bacsa_3033, F0R2M4)
  shikimate + ATP = 3-phosphoshikimate + ADP + H(+) [RHEA:13121]
Step 6 of 7: 3-phosphoshikimate 1-carboxyvinyltransferase (EC 2.5.1.19). Genes: aroA (Bacsa_3365, F0R5Y4)
  3-phosphoshikimate + phosphoenolpyruvate = 5-O-(1-carboxyvinyl)-3-phosphoshikimate + phosphate [RHEA:21256]
Step 7 of 7: chorismate synthase (EC 4.2.3.5). Genes: aroC (Bacsa_0138, F0R5C6)
  5-O-(1-carboxyvinyl)-3-phosphoshikimate = chorismate + phosphate [RHEA:21020]

Pathway: chorismate biosynthesis (metabolic intermediate biosynthesis) in Phocaeicola salanitronis DSM 18170.
